A KEGG organism pathway
Organism: Streptomyces davaonensis (Prokaryotes > Bacteria > Actinomycetota > Streptomyces)
Derived from the reference map by orthology, which does not show that the pathway is active here.

[Reactions]
  1D-myo-Inositol 3-phosphate => myo-Inositol. 1D-myo-Inositol 3-phosphate + H2O <=> myo-Inositol + Orthophosphate (R01187, EC 3.1.3.25). Catalysed by myo-inositol-1(or 4)-monophosphatase: suhB2 (BN159_0361), BN159_2595.
  1-Phosphatidyl-D-myo-inositol => Inositol 1-phosphate. 1-Phosphatidyl-D-myo-inositol + H2O <=> Inositol 1-phosphate + 1,2-Diacyl-sn-glycerol (R03332, EC 3.1.4.3). Catalysed by phospholipase C: plcN (BN159_1732).
  Inositol 1-phosphate => myo-Inositol. Inositol 1-phosphate + H2O <=> myo-Inositol + Orthophosphate (R01185, EC 3.1.3.25). Catalysed by myo-inositol-1(or 4)-monophosphatase: suhB2, BN159_2595.
  myo-Inositol <=> 2,4,6/3,5-Pentahydroxycyclohexanone. myo-Inositol + NAD+ <=> 2,4,6/3,5-Pentahydroxycyclohexanone + NADH + H+ (R01183, EC 1.1.1.18). Catalysed by myo-inositol 2-dehydrogenase / D-chiro-inositol 1-dehydrogenase: BN159_2045, BN159_1535, iolG (BN159_1537).
  2,4,6/3,5-Pentahydroxycyclohexanone <=> 3D-3,5/4-Trihydroxycyclohexane-1,2-dione. 2,4,6/3,5-Pentahydroxycyclohexanone <=> 3D-3,5/4-Trihydroxycyclohexane-1,2-dione + H2O (R02782, EC 4.2.1.44). Catalysed by inosose dehydratase: iolE (BN159_1158), BN159_1538.
  3D-3,5/4-Trihydroxycyclohexane-1,2-dione => 5-Deoxy-D-glucuronate. 3D-3,5/4-Trihydroxycyclohexane-1,2-dione + H2O <=> 5-Deoxy-D-glucuronate (R08603, EC 3.7.1.22). Catalysed by 3D-(3,5/4)-trihydroxycyclohexane-1,2-dione acylhydrolase (decyclizing): iolD2 (BN159_5564).
  5-Deoxy-D-glucuronate <=> 2-Deoxy-5-keto-D-gluconic acid (R08503, EC 5.3.1.30). Catalysed by 5-deoxy-glucuronate isomerase: BN159_5563.
  2-Deoxy-5-keto-D-gluconic acid => 2-Deoxy-5-keto-D-gluconic acid 6-phosphate. 2-Deoxy-5-keto-D-gluconic acid + ATP <=> 2-Deoxy-5-keto-D-gluconic acid 6-phosphate + ADP (R05661, EC 2.7.1.92). Catalysed by 5-dehydro-2-deoxygluconokinase: iolC1 (BN159_5561).
  3-Oxopropanoate => Acetyl-CoA. 3-Oxopropanoate + CoA + NAD+ <=> Acetyl-CoA + CO2 + NADH + H+ (R00705, EC 1.2.1.18, 1.2.1.27). Catalysed by malonate-semialdehyde dehydrogenase (acetylating) / methylmalonate-semialdehyde dehydrogenase: iolA2 (BN159_5565).
  3-Oxopropanoate => Acetyl-CoA. 3-Oxopropanoate + CoA + NADP+ <=> Acetyl-CoA + CO2 + NADPH + H+ (R00706, EC 1.2.1.18). Catalysed by malonate-semialdehyde dehydrogenase (acetylating) / methylmalonate-semialdehyde dehydrogenase: iolA2.
  Glycerone phosphate => D-Glyceraldehyde 3-phosphate. D-Glyceraldehyde 3-phosphate <=> Glycerone phosphate (R01015, EC 5.3.1.1). Catalysed by triosephosphate isomerase (TIM): tpiA (BN159_6537).
  myo-Inositol 4-phosphate => myo-Inositol. myo-Inositol 4-phosphate + H2O <=> myo-Inositol + Orthophosphate (R01186, EC 3.1.3.25). Catalysed by myo-inositol-1(or 4)-monophosphatase: suhB2, BN159_2595.
  Phytic acid => D-myo-Inositol 1,2,4,5,6-pentakisphosphate. Phytic acid + H2O <=> D-myo-Inositol 1,2,4,5,6-pentakisphosphate + Orthophosphate (R03371, EC 3.1.3.8). Catalysed by 3-phytase: BN159_7413.
  D-Glucose 6-phosphate <=> 1D-myo-Inositol 3-phosphate (R07324, EC 5.5.1.4). Catalysed by myo-inositol-1-phosphate synthase: BN159_1857, BN159_2538, BN159_4544.
  1D-chiro-Inositol <=> 1-Keto-D-chiro-inositol. 1D-chiro-Inositol + NAD+ <=> 1-Keto-D-chiro-inositol + NADH + H+ (R09951, EC 1.1.1.369). Catalysed by myo-inositol 2-dehydrogenase / D-chiro-inositol 1-dehydrogenase: BN159_2045, BN159_1535, iolG.

This pathway is Inositol phosphate metabolism - Streptomyces davaonensis.
KEGG pathway sdv00562
Class: Metabolism > Carbohydrate metabolism
